Carbohydrate metabolism > starch metabolism > granule initiation > initiation factor (MFP1)
Phyllostachys edulis, MapMan bin assignment (PLAZA 5.0)

Identifier: 3.2.1.4
Parent bin: Carbohydrate metabolism > starch metabolism > granule initiation

Genes assigned to this bin (3):
- PH02Gene29630
- PH02Gene09059
- PH02Gene30166
